Organism: Thermaerobacter marianensis DSM 12885. Proteins placed by automatic annotation (unreviewed entries).

Sub-pathway: UMP from uridine
Step 1 of 1: uridine/cytidine kinase (EC 2.7.1.48). Genes: udk (Tmar_0146, E6SLK4)
  uridine + ATP = UMP + ADP + H(+) [RHEA:16825]
  cytidine + ATP = CMP + ADP + H(+) [RHEA:24674]

Pathway: UMP biosynthesis via salvage pathway (pyrimidine metabolism) in Thermaerobacter marianensis DSM 12885.
